Fatty acids biosynthesis in Filimonas lacunae NBRC 104114

Genome GCF_002355595.1 (Bacteroidota); 14 of 15 orthologous groups present.

- AccA, Acetyl-CoA carboxylase alpha subunit (COG0825; EC 6.4.1.2): FLA_RS18960 (WP_076378995.1, 323 aa)
  hydrogencarbonate + acetyl-CoA + ATP = malonyl-CoA + ADP + phosphate + H(+)
- AccB, Biotin carboxyl carrier protein (COG0511): FLA_RS22520 (WP_076374579.1, 161 aa)
- AccC, Biotin carboxylase (COG0439; EC 6.3.4.14): FLA_RS22515 (WP_076374577.1, 446 aa)
  N(6)-biotinyl-L-lysyl-[protein] + hydrogencarbonate + ATP = N(6)-carboxybiotinyl-L-lysyl-[protein] + ADP + phosphate + H(+)
- AccD, Acetyl-CoA carboxylase beta subunit (COG0777; EC 6.4.1.2): FLA_RS08620 (WP_076381134.1, 310 aa)
  hydrogencarbonate + acetyl-CoA + ATP = malonyl-CoA + ADP + phosphate + H(+)
- FabD, Malonyl CoA-acyl carrier protein transacylase (COG0331; EC 2.3.1.39): FLA_RS00810 (WP_076379439.1, 297 aa)
  holo-[ACP] + malonyl-CoA = malonyl-[ACP] + CoA
- FabH, 3-oxoacyl-[acyl-carrier-protein] synthase III (COG0332; EC 2.3.1.41;EC 2.3.1.180): FLA_RS00825 (WP_076379436.1, 331 aa), FLA_RS07475 (WP_076379885.1, 354 aa)
  a fatty acyl-[ACP] + malonyl-[ACP] + H(+) = a 3-oxoacyl-[ACP] + holo-[ACP] + CO2; malonyl-[ACP] + acetyl-CoA + H(+) = 3-oxobutanoyl-[ACP] + CO2 + CoA
- FabG, 3-oxoacyl-[acyl-carrier-protein] reductase (COG1028; EC 1.1.1.100): FLA_RS00445 (WP_076379506.1, 2335 aa), FLA_RS01075 (WP_076379393.1, 289 aa), FLA_RS02450 (WP_076381813.1, 258 aa), FLA_RS02465 (WP_076381816.1, 262 aa), FLA_RS02545 (WP_076381829.1, 255 aa), FLA_RS03050 (WP_076382019.1, 262 aa), FLA_RS03575 (WP_076381928.1, 248 aa), FLA_RS03605 (WP_076382079.1, 244 aa), FLA_RS04350 (WP_076382435.1, 252 aa), FLA_RS04365 (WP_076382432.1, 250 aa), FLA_RS04485 (WP_076382414.1, 248 aa), FLA_RS06080 (WP_076380137.1, 251 aa), FLA_RS06250 (WP_076380106.1, 260 aa), FLA_RS06450 (WP_076380069.1, 261 aa), FLA_RS06665 (WP_076380032.1, 263 aa), FLA_RS08195 (WP_076381207.1, 248 aa), FLA_RS08975 (WP_076381072.1, 253 aa), FLA_RS09930 (WP_144264079.1, 81 aa), FLA_RS11270 (WP_076380558.1, 265 aa), FLA_RS11790 (WP_076380683.1, 245 aa), FLA_RS11860 (WP_076380693.1, 247 aa), FLA_RS14685 (WP_076378036.1, 252 aa), FLA_RS15295 (WP_076377831.1, 243 aa), FLA_RS16070 (WP_076377555.1, 247 aa), FLA_RS16165 (WP_076377528.1, 244 aa), FLA_RS16380 (WP_076377453.1, 249 aa), FLA_RS16540 (WP_076381550.1, 239 aa), FLA_RS18800 (WP_076378935.1, 268 aa), FLA_RS19260 (WP_076379348.1, 254 aa), FLA_RS23750 (WP_076375026.1, 707 aa), FLA_RS26965 (WP_076376193.1, 250 aa), FLA_RS27110 (WP_076376247.1, 249 aa), FLA_RS28560 (WP_076376780.1, 272 aa)
  a (3R)-hydroxyacyl-[ACP] + NADP(+) = a 3-oxoacyl-[ACP] + NADPH + H(+)
- FabA, 3-hydroxymyristoyl/3-hydroxydecanoyl-[acyl carrier protein] dehydratase (COG0764; EC 4.2.1.59): FLA_RS24735 (WP_076375374.1, 469 aa)
  a (3R)-hydroxyacyl-[ACP] = a (2E)-enoyl-[ACP] + H2O
- FabB, 3-oxoacyl-[acyl-carrier-protein] synthase (COG0304; EC 2.3.1.41): FLA_RS03890 (WP_076381872.1, 415 aa), FLA_RS16830 (WP_076381499.1, 413 aa), FLA_RS24365 (WP_076377284.1, 417 aa)
  a fatty acyl-[ACP] + malonyl-[ACP] + H(+) = a 3-oxoacyl-[ACP] + holo-[ACP] + CO2
- PaaJ, Acetyl-CoA acetyltransferase (COG0183; EC 2.3.1.9): FLA_RS08630 (WP_076381132.1, 394 aa), FLA_RS24230 (WP_076375201.1, 397 aa), FLA_RS29710 (WP_231940362.1, 398 aa)
  2 acetyl-CoA = acetoacetyl-CoA + CoA
- FadB, 3-hydroxyacyl-CoA dehydrogenase (COG1250; EC 1.1.1.35): FLA_RS21415 (WP_076382267.1, 295 aa), FLA_RS23600 (WP_076374981.1, 792 aa), FLA_RS25320 (WP_096511297.1, 203 aa), FLA_RS28795 (WP_076376868.1, 283 aa)
  a (3S)-3-hydroxyacyl-CoA + NAD(+) = a 3-oxoacyl-CoA + NADH + H(+)
- CaiD, Enoyl-CoA hydratase/carnithine racemase (COG1024; EC 4.2.1.17;EC 4.2.1.149): FLA_RS04500 (WP_076382412.1, 288 aa), FLA_RS14260 (WP_076378188.1, 267 aa), FLA_RS23600 (WP_076374981.1, 792 aa), FLA_RS24305 (WP_197705826.1, 256 aa), FLA_RS26060 (WP_076375857.1, 259 aa), FLA_RS27090 (WP_076376239.1, 265 aa)
  (1) a 4-saturated-(3S)-3-hydroxyacyl-CoA = a (3E)-enoyl-CoA + H2O. (2) a (3S)-3-hydroxyacyl-CoA = a (2E)-enoyl-CoA + H2O; (R)-carnitinyl-CoA = crotonobetainyl-CoA + H2O
- CaiA, Acyl-CoA dehydrogenase (COG1960; EC 1.3.99.-): FLA_RS18585 (WP_076378855.1, 454 aa), FLA_RS18725 (WP_076379340.1, 384 aa), FLA_RS21395 (WP_076382263.1, 394 aa), FLA_RS24700 (WP_076375362.1, 379 aa), FLA_RS28500 (WP_084206057.1, 363 aa), FLA_RS28510 (WP_076376760.1, 597 aa)
- AcpP, Acyl carrier protein (COG0236): FLA_RS03280 (WP_076381975.1, 173 aa), FLA_RS06405 (WP_076380077.1, 1341 aa), FLA_RS09405 (WP_096510867.1, 7608 aa), FLA_RS24370 (WP_026751146.1, 78 aa)
Not found in this genome: FabI (COG0623)
